DUMP biosynthesis in Pichia membranifaciens NRRL Y-2026

Class: Pyrimidine metabolism. Proteins placed by automatic annotation (unreviewed entries).

Sub-pathway: dUMP from dCTP (dUTP route)
Step 2 of 2: dUTP diphosphatase (EC 3.6.1.23). Genes: PICMEDRAFT_73465 (A0A1E3NIM6)
  dUTP + H2O = dUMP + diphosphate + H(+) [RHEA:10248]
